Pathway: Virion - Ebolavirus, Lyssavirus and Morbillivirus - Neodiprion pinetum (white pine sawfly)
KEGG pathway npt03265
Organism: Neodiprion pinetum (white pine sawfly) (Eukaryotes > Animals > Insects > Hymenoptera)
Derived from the reference map by orthology, which does not show that the pathway is active here.
Class: Genetic Information Processing > Information processing in viruses

Genes:
124217187: NPC intracellular cholesterol transporter 1 homolog 1b [K12385]
Npc1a (124221872): NPC intracellular cholesterol transporter 1 isoform X1 [K12385]
Fas2 (124222548): fasciclin-2 isoform X1 [K06491]
